Organism: Anopheles minimus. Proteins placed by automatic annotation (unreviewed entries).

Other members. Genes: AMIN005089 (A0A182W428)

Pathway: phosphatidylinositol signaling pathway (signal transduction) in Anopheles minimus.
